# Lipid metabolism > sphingolipid metabolism > ceramide biosynthesis > ceramide synthase (LOH)

Organism: Solanum lycopersicum
Source: MapMan bin assignment (MapMan store resource 539)

Genes assigned to this bin (4):
ASCL LOC101267275 LOC101252975 Asc-1

Identifier: 5.4.1.5
Parent bin: Lipid metabolism > sphingolipid metabolism > ceramide biosynthesis
